Alanine biosynthesis III

Organism: Echinochloa crus-galli
Source: Plant Reactome R-ECG-1119319; GO: alanine biosynthetic process (GO:0006523)

Inferred computationally, by protein orthology, from the curated rice pathway; names of forms and residue numbers follow that pathway's proteins.

Part of: Amino acid biosynthesis

Steps (the source gives no order):

Step 1: Conversion of L-Cys to L-Ala
a protein L-cysteine + L-Cys → L-Ala + a protein-S-sulfanylcysteine
Location: mitochondrial matrix
Catalysed by: Homologues of Cysteine desulfurase, cysteine desulfurase activity (EC 2.8.1.7)
Where:
  L-Cys = L-cysteine zwitterion
  L-Ala = L-alanine zwitterion
  Homologues of Cysteine desulfurase = any of scaffold351.28, scaffold35.702, scaffold47.192

Step 2: protein L-cysteine+ free L-cysteine->protein-S-sulfanylcysteine+L-alanine plastidic
a protein L-cysteine + L-Cys → a protein-S-sulfanylcysteine + L-Ala
Location: plastid stroma
Catalysed by: Homologues of Cysteine desulfurase (LOC_OS12G18900.1), cysteine desulfurase activity (EC 2.8.1.7)
Where:
  Homologues of Cysteine desulfurase (LOC_OS12G18900.1) = any of scaffold212.140, scaffold446.9

Members (5): scaffold212.140, scaffold35.702, scaffold351.28, scaffold446.9, scaffold47.192